Nucleotide salvage pathway in Collinsella aerofaciens ERR2230112
Subsystem of AGORA2 Collinsella aerofaciens ERR2230112, a genome-scale metabolic model of Collinsella aerofaciens ERR2230112, version 2.01. It holds 4 reactions and 4 genes.

- Adenine + 5-Phospho-alpha-D-ribose 1-diphosphate -> AMP + Diphosphate in the cytosol. Adenine Phosphoribosyltransferase (EC 2.4.2.7, 2.4.2.8), encoded by ERR2230112.contigs.RAST.CDS.1772. Rhea 16612; KEGG R00190; MetaNetX MNXR95482.
- Guanine + 5-Phospho-alpha-D-ribose 1-diphosphate -> GMP + Diphosphate in the cytosol. Guanine Phosphoribosyltransferase (EC 2.4.2.22, 2.4.2.7, 2.4.2.8), encoded by ERR2230112.contigs.RAST.CDS.2011. Rhea 25427; KEGG R01229; MetaNetX MNXR100409.
- Hypoxanthine + 5-Phospho-alpha-D-ribose 1-diphosphate -> IMP + Diphosphate in the cytosol. Hypoxanthine Phosphoribosyltransferase (Hypoxanthine) (EC 2.4.2.8), encoded by ERR2230112.contigs.RAST.CDS.2011. Rhea 17976; KEGG R01132; MetaNetX MNXR100752.
- 5-Phospho-alpha-D-ribose 1-diphosphate + uracil -> Diphosphate + UMP in the cytosol. uracil phosphoribosyltransferase (EC 2.4.2.9), encoded by ERR2230112.contigs.RAST.CDS.1720 and (ERR2230112.contigs.RAST.CDS.1927 or ERR2230112.contigs.RAST.CDS.1720). KEGG R00966; MetaNetX MNXR105142.

Genes: ERR2230112.contigs.RAST.CDS.1772, ERR2230112.contigs.RAST.CDS.2011, ERR2230112.contigs.RAST.CDS.1720, ERR2230112.contigs.RAST.CDS.1927